PARN: predicted functional interactions
Reactome functional interaction network. Organism: Homo sapiens.

- PARN has a predicted functional interaction (classifier score) with XRN2 (0.89).